A KEGG organism pathway
Organism: Arachnia rubra (Prokaryotes > Bacteria > Actinomycetota > Arachnia)
Genes are placed on KEGG's reference pathway by orthology. The organism may not use every step.

[Genes]
* mfd (J5A65_11965): transcription-repair coupling factor [K03723; EC 5.6.2.4]
* uvrA (J5A65_06220): excinuclease ABC subunit UvrA [K03701]
* uvrB (J5A65_06205): excinuclease ABC subunit UvrB [K03702]
* uvrC (J5A65_09970): excinuclease ABC subunit UvrC [K03703]
* pcrA (J5A65_05340): DNA helicase PcrA [K03657; EC 5.6.2.4]
* J5A65_05995: ATP-dependent DNA helicase UvrD2 [K03657; EC 5.6.2.4]
* J5A65_07825: ATP-dependent helicase [K03657; EC 5.6.2.4]
* polA (J5A65_06165): DNA polymerase I [K02335; EC 2.7.7.7]
* ligA (J5A65_06320): NAD-dependent DNA ligase LigA [K01972; EC 6.5.1.2]

This pathway is Nucleotide excision repair - Arachnia rubra.
KEGG pathway arub03420
Class: Genetic Information Processing > Replication and repair
